One subsystem of EMBL GEMs Myroides guanonis DSM 26542, a genome-scale metabolic model of Myroides guanonis DSM 26542: 5 reactions and 3 genes.
The model file names no subsystems; reactions are grouped by the subsystem or pathway that their identifiers have in BiGG, VMH, KEGG or MetaCyc, so a group may be only a fragment of its pathway.

1. 3-hydroxyacyl-CoA dehydratase (3-hydroxyisobutyryl-CoA) (mitochondria), EC 4.2.1.17
   H2O + 2-Methylprop-2-enoyl-CoA => (S)-3-Hydroxyisobutyryl-CoA  (cytosol)

2. 2 Methylprop 2 enoyl CoA  2 Methylbut 2 enoyl CoA, EC 4.2.1.17
   H2O + Trans-2-Methylbut-2-enoyl-CoA <=> (S)-3-Hydroxy-2-methylbutyryl-CoA  (cytosol)
   Genes: WP_090679966.1

3. 3 hydroxyacyl CoA dehydrogenase  2 Methylacetoacetyl CoA, EC 1.1.1.35
   NAD+ + (S)-3-Hydroxy-2-methylbutyryl-CoA <=> H+ + NADH + 2-Methyl-3-acetoacetyl-CoA  (cytosol)
   Genes: WP_090678823.1

4. 2-Methylacetyl-CoA thiolase, EC 2.3.1.9
   CoA + 2-Methyl-3-acetoacetyl-CoA => Acetyl-CoA + Propanoyl-CoA  (cytosol)
   Genes: WP_090678822.1

5. 2-oxoisovalerate dehydrogenase (acylating; 3-methyl-2-oxopentanoate), EC 1.2.1.25
   (S)-3-Methyl-2-oxopentanoate + CoA + NAD+ => CO2 + NADH + 2-Methylbutanoyl-CoA  (cytosol)

Subsystem: Valine, leucine and isoleucine degradation